XMP biosynthesis via salvage pathway in Paenibacillus dendritiformis C454

Class: Purine metabolism. Proteins placed by automatic annotation (unreviewed entries).

Sub-pathway: XMP from xanthine
Step 1 of 1: xanthine phosphoribosyltransferase (EC 2.4.2.22). Genes: xpt (PDENDC454_09190, H3SE87)
  XMP + diphosphate = xanthine + 5-phospho-alpha-D-ribose 1-diphosphate [RHEA:10800]
